MapMan bin: Secondary metabolism > phenolics > flavonoid biosynthesis > anthocyanidins > leucoanthocyanidin reductase
Species: Musa acuminata
Database: MapMan bin assignment (PLAZA 5.0)
Identifier: 9.2.2.10.4
Parent bin: Secondary metabolism > phenolics > flavonoid biosynthesis > anthocyanidins

Genes assigned to this bin (1):
- Ma05_g16480
